MapMan bin: Cellular respiration > oxidative phosphorylation > NADH dehydrogenase complex > non-core modules > alpha subcomplex > component NDUFA9
Species: Calamus simplicifolius
Database: MapMan bin assignment (PLAZA 5.0)
Identifier: 2.4.1.4.1.8
Parent bin: Cellular respiration > oxidative phosphorylation > NADH dehydrogenase complex > non-core modules > alpha subcomplex

Genes assigned to this bin (3):
- CALSI_Maker00012820
- CALSI_Maker00013317
- CALSI_Maker00016798
